Organism: Corymbia citriodora

Inferred computationally, by protein orthology, from the curated rice pathway; names of forms and residue numbers follow that pathway's proteins.

Steps (the source gives no order; links and order are inferred where one step's product is used by another):

(1) DWARF3 (D3) [nucleoplasm]->D53/D3 complex [nucleoplasm]
Equation: gene-BT93_L4328 + gene-BT93_J0633 -> D53/D3 complex
Compartment: nucleoplasm
Where:
  D53/D3 complex = complex of gene-BT93_L4328, gene-BT93_J0633
Follows, from another pathway: Expression of DWARF3
Followed by: step 2

(2) Formation of D53 repressor complex
Equation: D53/D3 complex + TPL/TPR -> D3/D53/TPR:TPL complex
Compartment: nucleoplasm
Where:
  TPL/TPR = any of Homologues of TPL/TPR1 (Os01g0254100), gene-BT93_K2470, gene-BT93_A0375
  Homologues of TPL/TPR1 (Os01g0254100) = any of gene-BT93_B1417, gene-BT93_H1495
  D3/D53/TPR:TPL complex = complex of TPL/TPR, D53/D3 complex

(3) Strigolactone (SL) binds to its receptor D14
Equation: Homologues of DWARF14 (D14) + strigolactone -> Strigolactone D14 complex
Compartment: nucleoplasm
Where:
  Homologues of DWARF14 (D14) = any of gene-BT93_F1719, gene-BT93_F0553
  Strigolactone D14 complex = complex of strigolactone, Homologues of DWARF14 (D14)

(4) proteosome mediated degradation of D53
Equation: D53/Ubiquitination complex -> proteosome mediated degraded D53
Compartment: nucleoplasm
Where:
  D53/Ubiquitination complex = complex of gene-BT93_L4328, gene-BT93_J0633, Ubiquitination complex, Ghost homologue of E2

(5) Transcription of IPA1
Outputs: Homologues of IPA1 (SPL14)
Compartment: nucleoplasm
Negative regulators: gene-BT93_J0633
Where:
  Homologues of IPA1 (SPL14) = any of gene-BT93_A1960, gene-BT93_K1240

Genes (sub-pathways included) (15): gene-BT93_A0375, gene-BT93_A1960, gene-BT93_B1417, gene-BT93_B2784, gene-BT93_B2786, gene-BT93_C1919, gene-BT93_F0553, gene-BT93_F1719, gene-BT93_H1495, gene-BT93_J0633, gene-BT93_K0659, gene-BT93_K1240, gene-BT93_K2470, gene-BT93_L4265, gene-BT93_L4328

Pathway: Strigolactone signaling
Plant Reactome R-CCI-5654828; GO: response to strigolactone (GO:1902347)

Parent pathway: Hormone signaling, transport, and metabolism; Shoot gravitropism: development, growth, and architecture of shoot in response to gravity
Contains the pathways:
- Strigolactone biosynthesis